Organism: Pontibacterium sinense. Proteins placed by automatic annotation (unreviewed entries).

Sub-pathway: AMP from IMP
Step 1 of 2: adenylosuccinate synthase (EC 6.3.4.4). Genes: purA (IOQ59_15495, A0A8J7FEL8)
  IMP + L-aspartate + GTP = N(6)-(1,2-dicarboxyethyl)-AMP + GDP + phosphate + 2 H(+) [RHEA:15753]
Step 2 of 2: adenylosuccinate lyase (EC 4.3.2.2). Genes: purB (IOQ59_16325, A0A8J7FJ68)
  (2S)-2-[5-amino-1-(5-phospho-beta-D-ribosyl)imidazole-4-carboxamido]succinate = 5-amino-1-(5-phospho-beta-D-ribosyl)imidazole-4-carboxamide + fumarate [RHEA:23920]
  N(6)-(1,2-dicarboxyethyl)-AMP = fumarate + AMP [RHEA:16853]

Pathway: AMP biosynthesis via de novo pathway (purine metabolism) in Pontibacterium sinense.
